L-proline biosynthesis in Teichococcus deserti

Class: Amino-acid biosynthesis. Proteins placed by automatic annotation (unreviewed entries).

Sub-pathway: L-glutamate 5-semialdehyde from L-glutamate
Step 1 of 2: glutamate 5-kinase (EC 2.7.2.11). Genes: proB (BKE38_11290, A0A1V2H2I8)
  L-glutamate + ATP = L-glutamyl 5-phosphate + ADP [RHEA:14877]

Sub-pathway: L-proline from L-glutamate 5-semialdehyde
Step 1 of 1: pyrroline-5-carboxylate reductase (EC 1.5.1.2). Genes: proC (BKE38_19870, A0A1V2GYR6)
  L-proline + NAD(+) = (S)-1-pyrroline-5-carboxylate + NADH + 2 H(+) [RHEA:14105]
  L-proline + NADP(+) = (S)-1-pyrroline-5-carboxylate + NADPH + 2 H(+) [RHEA:14109]
